Organism: Parafrankia soli. Proteins placed by automatic annotation (unreviewed entries).

Member. Genes: BBK14_03190 (A0A1S1Q3Y4)
  C-terminal L-cysteinyl-[HypE protein] + carbamoyl phosphate + ATP + H2O = C-terminal S-carboxamide-L-cysteinyl-[HypE protein] + AMP + phosphate + diphosphate + H(+) [RHEA:55636]

Pathway: [NiFe] hydrogenase maturation (protein modification) in Parafrankia soli.
